# C-type lectin receptor signaling pathway - Charadrius vociferus (killdeer)
KEGG pathway cvf04625
Organism: Charadrius vociferus (killdeer) (Eukaryotes > Animals > Birds > other Neoaves)
Projected from a reference pathway through KEGG orthologs, so not all of it need apply to this organism.
Class: Organismal Systems > Immune system

[Interactions and regulation (reference wiring, genes placed by orthology)]
  LSP1 indirectly activates HRAS group (HRAS, KRAS, NRAS, MRAS, RRAS2) by phosphorylation.
  HRAS group activates RAF1.
  RELB induces expression of IL12A/IL12B and 104282130 [IL1B].
  Calcium cation activates CALML4 group (CALML4, CALM2, CALML5, CALM1, 104290389 [CALM]).
  CALML4 group activates PPP3CB group (PPP3CB, PPP3CA, PPP3CC, PPP3R1).
  PPP3CB group activates NFATC1/NFATC2/NFATC3 by dephosphorylation.
  RELB binds NFKB2.
  NFATC1/NFATC2/NFATC3 induces expression of IL10, EGR3 and PTGS2.
  D-Mannose activates 104296008 [CLEC4L_M].
  104296008 [CLEC4L_M] binds LSP1.
  LSP1 binds ARHGEF12.
  LSP1 indirectly activates SRC.
  ARHGEF12 activates HRAS group and RHOA.
  RHOA indirectly activates PAK1.
  PAK1 activates RAF1 by phosphorylation.
  RAF1 binds KSR1 and PLK3.
  SRC activates RAF1 by phosphorylation.
  CBLB inhibits SYK by ubiquitination.
  SYK activates PLCG2.
  SYK binds PTPN11/104290548 [PTPN11].
  SYK indirectly activates MAP3K14 by phosphorylation.
  PLCG2 activates D-myo-Inositol 1,4,5-trisphosphate and Diacylglycerol.
  D-myo-Inositol 1,4,5-trisphosphate activates ITPR1/ITPR2/ITPR3.
  MAP3K14 activates CHUK by phosphorylation.
  CHUK activates NFKB2 by phosphorylation.
  SYK activates CARD9.
  CARD9 binds BCL10.
  BCL10 binds MALT1/104282523 [MALT1]/104293623 [MALT1].
  PRKCD activates MAPK1.
  PRKCD activates CARD9 by phosphorylation.
  MAPK1 indirectly activates Hydrogen peroxide/Hydroxyl radical.
  The complex of CARD9 + BCL10 + MALT1/104282523 [MALT1]/104293623 [MALT1] activates CHUK/IKBKB, MAPK13 group (MAPK13, MAPK14, MAPK12, MAPK11), MAPK10/MAPK8/MAPK9 and MAPK1.
  MAPK1 activates JUN by phosphorylation.
  MAPK10/MAPK8/MAPK9 activates JUN by phosphorylation.
  MAPK13 group activates JUN by phosphorylation.
  CHUK/IKBKB phosphorylates NFKBIA.
  NFKBIA dissociates from NFKB1.
  The complex of CARD9 + BCL10 + MALT1/104282523 [MALT1]/104293623 [MALT1] activates CASP8, CHUK/IKBKB, MAPK13 group, MAPK10/MAPK8/MAPK9 and MAPK1.
  CHUK/IKBKB phosphorylates NFKBIA.
  NFKBIA dissociates from NFKB1.
  JUN induces expression of IL12A/IL12B.
  NFKB1 induces expression of 104282130 [IL1B], IL6, IL12A/IL12B and IL10.
  L-Fucose activates 104296008 [CLEC4L_M].
  LSP1 binds IKBKE and CYLD/104283995 [CYLD].
  IKBKE activates STAT1 by phosphorylation.
  IKBKE inhibits CYLD/104283995 [CYLD] by phosphorylation.
  MAPKAPK2 activates LSP1 by phosphorylation.
  NFKB1 induces expression of IL6, IL10 and IL12A/IL12B.
  NFKB1 induces expression of IL6 and 104282130 [IL1B].
  STAT1 induces expression of IL17D.
  The complex of CARD9 + BCL10 + MALT1/104282523 [MALT1]/104293623 [MALT1] activates CHUK/IKBKB.
  The complex of CARD9 + BCL10 + MALT1/104282523 [MALT1]/104293623 [MALT1] indirectly activates PIK3CD group (PIK3CD, PIK3CB, PIK3CA, PIK3R1, PIK3R3, PIK3R2, 104290423 [PIK3R1_2_3]).
  PIK3CD group indirectly activates AKT1/AKT2/AKT3.
  AKT1/AKT2/AKT3 activates MDM2 by phosphorylation.
  CHUK/IKBKB phosphorylates NFKBIA.
  NFKBIA dissociates from NFKB1.
  MDM2 binds IRF1.
  NFKB1 induces expression of IL10 and CCL17/104294827 [CCL17].
  NFKB1 represses expression of IL6 and IL12A/IL12B.
  The complex of MDM2 + IRF1 represses expression of IL12A/IL12B.
  The complex of CARD9 + BCL10 + MALT1/104282523 [MALT1]/104293623 [MALT1] activates CHUK/IKBKB.
  NFKB1 induces expression of IL6, IL12A/IL12B and 104282130 [IL1B].
  NFATC1/NFATC2/NFATC3 induces expression of IL17D.

[Genes]
  LSP1 (104292585): lymphocyte-specific protein 1 [K14957]
  HRAS (104290283): GTPase HRas [K02833]
  KRAS (104281647): GTPase KRas isoform X1 [K07827]
  NRAS (104289524): GTPase NRas [K07828]
  MRAS (104288472): ras-related protein M-Ras [K07831]
  RRAS2 (104291693): ras-related protein R-Ras2 [K07830]
  RAF1 (104290771): RAF proto-oncogene serine/threonine-protein kinase isoform X1 [K04366; EC 2.7.11.1]
  RELB (104282928): transcription factor RelB [K09253]
  IL12A (104285963): interleukin-12 subunit alpha [K05406]
  IL12B (104283845): LOW QUALITY PROTEIN: interleukin-12 subunit beta [K05425]
  104282130: interleukin-1 receptor antagonist protein-like [K04519]
  SYK (104292952): LOW QUALITY PROTEIN: tyrosine-protein kinase SYK [K05855; EC 2.7.10.2]
  104290548: tyrosine-protein phosphatase non-receptor type 11-like [K07293; EC 3.1.3.48]
  PTPN11 (104282286): tyrosine-protein phosphatase non-receptor type 11 [K07293; EC 3.1.3.48]
  MAP3K14 (104285288): LOW QUALITY PROTEIN: mitogen-activated protein kinase kinase kinase 14 [K04466; EC 2.7.11.25]
  CHUK (104283555): inhibitor of nuclear factor kappa-B kinase subunit alpha [K04467; EC 2.7.11.10]
  NFKB2 (104289817): nuclear factor NF-kappa-B p100 subunit [K04469]
  PLCG2 (104291180): 1-phosphatidylinositol 4,5-bisphosphate phosphodiesterase gamma-2 [K05859; EC 3.1.4.11]
  ITPR1 (104284516): inositol 1,4,5-trisphosphate receptor type 1 isoform X1 [K04958]
  ITPR2 (104281650): inositol 1,4,5-trisphosphate receptor type 2 [K04959]
  ITPR3 (104289376): inositol 1,4,5-trisphosphate receptor type 3 [K04960]
  CALML4 (104292668): calmodulin-like protein 4 [K02183]
  104290389: calmodulin-like [K02183]
  CALM2 (104282562): calmodulin [K02183]
  CALML5 (104284618): calmodulin-like protein 5 [K02183]
  CALM1 (104286947): LOW QUALITY PROTEIN: calmodulin [K02183]
  PPP3CB (104289756): serine/threonine-protein phosphatase 2B catalytic subunit beta isoform isoform X1 [K04348; EC 3.1.3.16]
  PPP3CA (104286888): serine/threonine-protein phosphatase 2B catalytic subunit alpha isoform [K04348; EC 3.1.3.16]
  PPP3CC (104294699): serine/threonine-protein phosphatase 2B catalytic subunit gamma isoform [K04348; EC 3.1.3.16]
  PPP3R1 (104285463): calcineurin subunit B type 1 [K06268]
  NFATC1 (104293302): nuclear factor of activated T-cells, cytoplasmic 1 [K04446]
  NFATC2 (104293938): nuclear factor of activated T-cells, cytoplasmic 2 [K17332]
  NFATC3 (104287787): nuclear factor of activated T-cells, cytoplasmic 3 [K17333]
  IL10 (104289282): interleukin-10 [K05443]
  EGR3 (104285665): early growth response protein 3 [K12497]
  PTGS2 (104285913): prostaglandin G/H synthase 2 isoform X1 [K11987; EC 1.14.99.1]
  PRKCD (104291943): protein kinase C delta type isoform X1 [K06068; EC 2.7.11.13]
  MAPK1 (104289233): mitogen-activated protein kinase 1 [K04371; EC 2.7.11.24]
  104289860: caspase-1-like [K01370; EC 3.4.22.36]
  CARD9 (104292905): caspase recruitment domain-containing protein 9 [K12794]
  BCL10 (104286154): B-cell lymphoma/leukemia 10 [K07368]
  MALT1 (104283826): mucosa-associated lymphoid tissue lymphoma translocation protein 1 [K07369; EC 3.4.22.-]
  104282523: LOW QUALITY PROTEIN: mucosa-associated lymphoid tissue lymphoma translocation protein 1-like [K07369; EC 3.4.22.-]
  104293623: mucosa-associated lymphoid tissue lymphoma translocation protein 1-like [K07369; EC 3.4.22.-]
  CASP8 (104290991): caspase-8 [K04398; EC 3.4.22.61]
  IKBKB (104285155): inhibitor of nuclear factor kappa-B kinase subunit beta [K07209; EC 2.7.11.10]
  NFKBIA (104288240): NF-kappa-B inhibitor alpha [K04734]
  NFKB1 (104286863): nuclear factor NF-kappa-B p105 subunit [K02580]
  IL6 (104281556): interleukin-6 [K05405]
  MAPK13 (104292348): mitogen-activated protein kinase 13 [K04441; EC 2.7.11.24]
  MAPK14 (104292365): mitogen-activated protein kinase 14 [K04441; EC 2.7.11.24]
  MAPK12 (104285259): mitogen-activated protein kinase 12 [K04441; EC 2.7.11.24]
  MAPK11 (104285227): mitogen-activated protein kinase 11 [K04441; EC 2.7.11.24]
  MAPK10 (104285473): mitogen-activated protein kinase 10 isoform X1 [K04440; EC 2.7.11.24]
  MAPK8 (104289724): mitogen-activated protein kinase 8 isoform X1 [K04440; EC 2.7.11.24]
  MAPK9 (104293102): mitogen-activated protein kinase 9 isoform X1 [K04440; EC 2.7.11.24]
  JUN (104286046): transcription factor AP-1 isoform X1 [K04448]
  CBLB (104285285): E3 ubiquitin-protein ligase CBL-B [K22517; EC 2.3.2.27]
  104296008: hepatic lectin-like [K06563]
  ARHGEF12 (104295393): LOW QUALITY PROTEIN: rho guanine nucleotide exchange factor 12 [K07532]
  RHOA (104282962): transforming protein RhoA [K04513]
  PAK1 (104283075): serine/threonine-protein kinase PAK 1 [K04409; EC 2.7.11.1]
  KSR1 (104283293): kinase suppressor of Ras 1 [K14958]
  PLK3 (104286279): LOW QUALITY PROTEIN: serine/threonine-protein kinase PLK3 [K08862; EC 2.7.11.21]
  SRC (104285102): proto-oncogene tyrosine-protein kinase Src isoform X1 [K05704; EC 2.7.10.2]
  IKBKE (104289285): inhibitor of nuclear factor kappa-B kinase subunit epsilon [K07211; EC 2.7.11.10]
  STAT1 (104290959): signal transducer and activator of transcription 1-alpha/beta isoform X1 [K11220]
  IL17D (104291397): interleukin-17D [K05492]
  104283995: ubiquitin carboxyl-terminal hydrolase CYLD-like [K08601; EC 3.4.19.12]
  CYLD (104286470): LOW QUALITY PROTEIN: ubiquitin carboxyl-terminal hydrolase CYLD [K08601; EC 3.4.19.12]
  CCL17 (104294805): C-C motif chemokine 17 [K21083]
  104294827: C-C motif chemokine 5-like [K21083]
  MAPKAPK2 (104289341): MAP kinase-activated protein kinase 2 [K04443; EC 2.7.11.1]
  PIK3CD (104290469): LOW QUALITY PROTEIN: phosphatidylinositol 4,5-bisphosphate 3-kinase catalytic subunit delta isoform [K00922; EC 2.7.1.153]
  PIK3CB (104282648): phosphatidylinositol 4,5-bisphosphate 3-kinase catalytic subunit beta isoform [K00922; EC 2.7.1.153]
  PIK3CA (104295548): phosphatidylinositol 4,5-bisphosphate 3-kinase catalytic subunit alpha isoform [K00922; EC 2.7.1.153]
  PIK3R1 (104285739): phosphatidylinositol 3-kinase regulatory subunit alpha isoform X1 [K02649]
  104290423: LOW QUALITY PROTEIN: phosphatidylinositol 3-kinase regulatory subunit alpha-like [K02649]
  PIK3R3 (104286266): phosphatidylinositol 3-kinase regulatory subunit gamma [K02649]
  PIK3R2 (104295401): phosphatidylinositol 3-kinase regulatory subunit beta [K02649]
  AKT1 (104283204): RAC-alpha serine/threonine-protein kinase [K04456; EC 2.7.11.1]
  AKT2 (104285124): RAC-beta serine/threonine-protein kinase isoform X1 [K04456; EC 2.7.11.1]
  AKT3 (104294083): RAC-gamma serine/threonine-protein kinase [K04456; EC 2.7.11.1]
  MDM2 (104288920): E3 ubiquitin-protein ligase Mdm2 isoform X1 [K06643; EC 2.3.2.27]
  IRF1 (104291504): interferon regulatory factor 1 [K09444]
